Thiamine metabolism - Comamonas terrigena
KEGG pathway ctez00730
Organism: Comamonas terrigena (Prokaryotes > Bacteria > Betaproteobacteria > Comamonas)
Derived from the reference map by orthology, which does not show that the pathway is active here.
Only part of this genome's gene assignments is listed here.
Class: Metabolism > Metabolism of cofactors and vitamins

Thiamine biosynthesis, prokaryotes, AIR (+ DXP/glycine) => TMP/TPP (module M00895, partly present)
1) Sulfur-carrier protein => Adenylyl-[sulfur-carrier protein]. Reaction R07459.
2) Adenylyl-[sulfur-carrier protein] => Thiocarboxy-[sulfur-carrier protein]. Reaction R07461.
3) New starting compound: Glycine => Iminoglycine. Glycine + Oxygen <=> Iminoglycine + Hydrogen peroxide (R07463, EC 1.4.3.19). Catalysed by glycine oxidase: thiO (CT3_17280).
4) 1-Deoxy-D-xylulose 5-phosphate + Iminoglycine + Thiocarboxy-[sulfur-carrier protein] => 2-[(2R,5Z)-2-Carboxy-4-methylthiazol-5(2H)-ylidene]ethyl phosphate. 1-Deoxy-D-xylulose 5-phosphate + Iminoglycine + Thiocarboxy-[sulfur-carrier protein] <=> 2-[(2R,5Z)-2-Carboxy-4-methylthiazol-5(2H)-ylidene]ethyl phosphate + Sulfur-carrier protein + 2 H2O (R10247, EC 2.8.1.10). Catalysed by thiazole synthase: thiG (CT3_17260).
5) 2-[(2R,5Z)-2-Carboxy-4-methylthiazol-5(2H)-ylidene]ethyl phosphate => 2-(2-Carboxy-4-methylthiazol-5-yl)ethyl phosphate. Reaction R09977.
6) New starting compound: Aminoimidazole ribotide => 4-Amino-2-methyl-5-(phosphooxymethyl)pyrimidine. Aminoimidazole ribotide + S-Adenosyl-L-methionine <=> 4-Amino-2-methyl-5-(phosphooxymethyl)pyrimidine + 5'-Deoxyadenosine + L-Methionine + Formate + CO (R03472, EC 4.1.99.17). Catalysed by phosphomethylpyrimidine synthase: thiC (CT3_31400).
7) 4-Amino-2-methyl-5-(phosphooxymethyl)pyrimidine => 4-Amino-5-hydroxymethyl-2-methylpyrimidine diphosphate. Reaction R04509.
8) 4-Amino-5-hydroxymethyl-2-methylpyrimidine diphosphate + 2-(2-Carboxy-4-methylthiazol-5-yl)ethyl phosphate => Thiamin monophosphate. 4-Amino-5-hydroxymethyl-2-methylpyrimidine diphosphate + 2-(2-Carboxy-4-methylthiazol-5-yl)ethyl phosphate <=> Thiamin monophosphate + Diphosphate + CO2 (R10712, EC 2.5.1.3). Catalysed by thiamine-phosphate pyrophosphorylase: CT3_17250.
9) Thiamin monophosphate => Thiamin diphosphate. ATP + Thiamin monophosphate <=> ADP + Thiamin diphosphate (R00617, EC 2.7.4.16). Catalysed by thiamine-monophosphate kinase: thiL (CT3_38950).

Further reactions
Thiamin monophosphate => Thiamine. Thiamin monophosphate + H2O <=> Thiamine + Orthophosphate (R02135, EC 3.1.3.100). Catalysed by ribosome biogenesis GTPase / thiamine phosphate phosphatase: rsgA (CT3_09160).
4-Amino-5-hydroxymethyl-2-methylpyrimidine diphosphate + 4-Methyl-5-(2-phosphooxyethyl)thiazole => Thiamin monophosphate. 4-Amino-5-hydroxymethyl-2-methylpyrimidine diphosphate + 4-Methyl-5-(2-phosphooxyethyl)thiazole <=> Diphosphate + Thiamin monophosphate (R03223, EC 2.5.1.3). Catalysed by thiamine-phosphate pyrophosphorylase: CT3_17250.
Thiamin diphosphate => Thiamin monophosphate. Thiamin diphosphate + H2O <=> Thiamin monophosphate + Orthophosphate (R00615, EC 3.6.1.-). Catalysed by ribosome biogenesis GTPase / thiamine phosphate phosphatase: rsgA.
Thiamin diphosphate => Thiamin triphosphate. Thiamin diphosphate + ADP <=> Thiamin triphosphate + AMP (R11319, EC 2.7.4.3). Catalysed by adenylate kinase: adK (CT3_20930).
Thiamine => 4-Amino-5-hydroxymethyl-2-methylpyrimidine + 5-(2-Hydroxyethyl)-4-methylthiazole. Thiamine + H2O <=> 4-Amino-5-hydroxymethyl-2-methylpyrimidine + 5-(2-Hydroxyethyl)-4-methylthiazole + H+ (R02133, EC 3.5.99.2). Catalysed by thiaminase (transcriptional activator TenA): CT3_34000, thiED (CT3_34500).
4-Amino-5-aminomethyl-2-methylpyrimidine => 4-Amino-5-hydroxymethyl-2-methylpyrimidine. 4-Amino-5-aminomethyl-2-methylpyrimidine + H2O <=> 4-Amino-5-hydroxymethyl-2-methylpyrimidine + Ammonia (R09993, EC 3.5.99.2). Catalysed by thiaminase (transcriptional activator TenA): CT3_34000, thiED.
D-Glyceraldehyde 3-phosphate + Pyruvate => 1-Deoxy-D-xylulose 5-phosphate. Pyruvate + D-Glyceraldehyde 3-phosphate <=> 1-Deoxy-D-xylulose 5-phosphate + CO2 (R05636, EC 2.2.1.7). Catalysed by 1-deoxy-D-xylulose-5-phosphate synthase: dxs (CT3_11160).
[Enzyme]-cysteine + L-Cysteine => [Enzyme]-S-sulfanylcysteine. [Enzyme]-cysteine + L-Cysteine <=> [Enzyme]-S-sulfanylcysteine + L-Alanine (R07460, EC 2.8.1.7). Catalysed by cysteine desulfurase: iscS (CT3_18920).
